L-cysteine biosynthesis in Pedococcus dokdonensis

Class: Amino-acid biosynthesis. Proteins placed by automatic annotation (unreviewed entries).

Sub-pathway: L-cysteine from L-homocysteine and L-serine
Step 1 of 2: cystathionine beta-synthase (EC 4.2.1.22). Genes: SAMN04489867_2216 (A0A1H0S5P8)
  L-homocysteine + L-serine = L,L-cystathionine + H2O [RHEA:10112]
